One subsystem of EMBL GEMs Mycobacterium koreense KCTC 19819, a genome-scale metabolic model of Mycobacterium koreense KCTC 19819: 3 reactions.
The model file names no subsystems; reactions are grouped by the subsystem or pathway that their identifiers have in BiGG, VMH, KEGG or MetaCyc, so a group may be only a fragment of its pathway.

reaction | equation | compartment | EC | gene rule | PMID
Cyanate transport via proton symport | Cyanate [extracellular space] + H+ [extracellular space] → Cyanate [cytosol] + H+ [cytosol] | several | - | - | -
3-hydroxycinnamic acid transport via proton symport, reversible | 3-hydroxycinnamic acid [extracellular space] + H+ [extracellular space] ⇌ 3-hydroxycinnamic acid [cytosol] + H+ [cytosol] | several | - | - | -
3-(3-hydroxyphenyl)propionate transport via proton symport, reversible | 3-(3-hydroxy-phenyl)propionate [extracellular space] + H+ [extracellular space] ⇌ 3-(3-hydroxy-phenyl)propionate [cytosol] + H+ [cytosol] | several | - | - | -

Subsystem: Putative Transporters